Organism: Jatropha curcas
Source: PlantRegMap (part 2 of 3)
Method: promoter scan with the factor's binding motif, no further support

Genes with the motif in their promoter, continued:
Jcr4S00140.20, Jcr4U29599.10, Jcr4S02887.10, Jcr4S00957.50, Jcr4S07308.30, Jcr4S02624.10, Jcr4S00555.50, Jcr4S01954.50, Jcr4S02312.80, Jcr4S06599.30, Jcr4S03522.20, Jcr4S00770.60, Jcr4S13194.40, Jcr4S00408.90, Jcr4S16059.20, Jcr4S00247.70, Jcr4S10818.10, Jcr4S12959.20, Jcr4S18666.10, Jcr4S01623.50, Jcr4S05420.10, Jcr4S28232.10, Jcr4U30582.10, Jcr4S02848.30, Jcr4S00259.120,
Jcr4S00108.70, Jcr4S05477.10, Jcr4S07589.20, Jcr4S12890.10, Jcr4S21591.20, Jcr4S02169.30, Jcr4S00982.90, Jcr4S11461.30, Jcr4S01139.30, Jcr4S06554.20, Jcr4S07315.20, Jcr4S17047.10, Jcr4S09792.10, Jcr4S02558.40, Jcr4S00458.180, Jcr4S00539.40, Jcr4S09738.20, Jcr4U33836.10, Jcr4S01152.30, Jcr4S07726.60, Jcr4S08384.10, Jcr4S09840.10, Jcr4S07478.20, Jcr4S16231.10, Jcr4S08348.30,
Jcr4S04236.20, Jcr4S00137.140, Jcr4S05689.10, Jcr4U35424.10, Jcr4S03138.20, Jcr4S03697.10, Jcr4S05763.20, Jcr4U32164.20, Jcr4S05114.30, Jcr4S00409.150, Jcr4S14820.10, Jcr4S26735.10, Jcr4S11127.10, Jcr4S05584.20, Jcr4S13005.10, Jcr4S01627.10, Jcr4S02947.50, Jcr4S16722.10, Jcr4S02704.30, Jcr4S09864.40, Jcr4S21620.20, Jcr4S04818.30, Jcr4S00342.50, Jcr4S04457.20, Jcr4S00284.120,
Jcr4S11872.10, Jcr4S26942.20, Jcr4S00845.80, Jcr4S03363.50, Jcr4S00089.140, Jcr4S00047.60, Jcr4S08365.20, Jcr4S17880.10, Jcr4S00021.350, Jcr4S01510.90, Jcr4S00055.50, Jcr4S20875.10, Jcr4S01572.10, Jcr4S01808.30, Jcr4S05769.10, Jcr4S01236.30, Jcr4S07530.20, Jcr4S12358.20, Jcr4S21609.20, Jcr4S01395.10, Jcr4S03865.20, Jcr4S08409.10, Jcr4S01445.50, Jcr4S12801.10, Jcr4U29015.30,
Jcr4S00003.220, Jcr4U31240.10, Jcr4S08249.20, Jcr4U31515.10, Jcr4S26169.20, Jcr4S02480.20, Jcr4S03222.10, Jcr4S00021.330, Jcr4S20467.10, Jcr4S28294.20, Jcr4S01954.70, Jcr4S02695.30, Jcr4S04770.20, Jcr4S02527.10, Jcr4S00008.440, Jcr4S06797.10, Jcr4S26984.20, Jcr4S02589.20, Jcr4S04162.20, Jcr4S00710.10, Jcr4S09797.20, Jcr4S26913.20, Jcr4S00713.50, Jcr4S11208.40, Jcr4S00851.50,
Jcr4S20566.10, Jcr4S01732.10, Jcr4S00005.180, Jcr4S18633.10, Jcr4S00390.30, Jcr4S21449.10, Jcr4S16086.20, Jcr4U29121.10, Jcr4S00084.90, Jcr4U38077.10, Jcr4S12602.30, Jcr4S01918.20, Jcr4S00003.80, Jcr4S00238.30, Jcr4S04739.40, Jcr4S01221.130, Jcr4S09826.10, Jcr4S00258.50, Jcr4S19219.10, Jcr4S25955.20, Jcr4S00197.130, Jcr4S08908.20, Jcr4S26802.20, Jcr4S03277.20, Jcr4S14039.10,
Jcr4S00491.50, Jcr4S00863.40, Jcr4S01230.80, Jcr4S08249.10, Jcr4S03356.50, Jcr4S03870.30, Jcr4S28474.10, Jcr4S18677.10, Jcr4S03885.30, Jcr4S00092.10, Jcr4S01602.20, Jcr4S00049.100, Jcr4S01664.40, Jcr4S04257.30, Jcr4S00112.140, Jcr4S03566.10, Jcr4S04707.20, Jcr4S07524.20, Jcr4U31905.10, Jcr4S05147.20, Jcr4S13020.20, Jcr4S05249.30, Jcr4S01398.80, Jcr4S06839.10, Jcr4S03852.10,
Jcr4S13761.50, Jcr4S01932.20, Jcr4U31138.30, Jcr4U33440.10, Jcr4S26244.10, Jcr4S14043.10, Jcr4S20583.20, Jcr4U28990.30, Jcr4S11719.30, Jcr4S13933.10, Jcr4S01480.50, Jcr4S20775.40, Jcr4S15048.10, Jcr4S03776.40, Jcr4S01426.30, Jcr4S01323.70, Jcr4S02017.50, Jcr4S00408.60, Jcr4S11977.10, Jcr4S08370.10, Jcr4S13695.30, Jcr4S04781.10, Jcr4S23656.10, Jcr4S05017.10, Jcr4S00494.10,
Jcr4S13352.30, Jcr4S21599.10, Jcr4S09717.30, Jcr4S00845.70, Jcr4S09754.20, Jcr4S14811.10, Jcr4S05123.20, Jcr4U31036.20, Jcr4S06356.10, Jcr4S00529.110, Jcr4S04393.30, Jcr4S17606.20, Jcr4S00021.120, Jcr4S07606.20, Jcr4U35116.20, Jcr4S00991.40, Jcr4S12596.10, Jcr4S03475.20, Jcr4U29356.10, Jcr4S04756.10, Jcr4S19367.10, Jcr4S03594.40, Jcr4S04757.20, Jcr4S03021.30, Jcr4S02955.20,
Jcr4S02920.20, Jcr4S03772.30, Jcr4S06872.10, Jcr4S20932.20, Jcr4S02499.20, Jcr4S18951.10, Jcr4S10092.20, Jcr4U34612.10, Jcr4S02938.30, Jcr4S04644.20, Jcr4S13805.10, Jcr4S16376.10, Jcr4U38568.10, Jcr4S00296.200, Jcr4U29038.10, Jcr4S01973.30, Jcr4S00435.80, Jcr4S04186.50, Jcr4S21515.20, Jcr4S27460.10, Jcr4S04231.20, Jcr4S08340.30, Jcr4S00097.60, Jcr4S05559.20, Jcr4S08220.20,
Jcr4S23213.10, Jcr4S16052.30, Jcr4S04105.10, Jcr4S15232.20, Jcr4S09032.20, Jcr4S03730.30, Jcr4S02027.30, Jcr4S01290.20, Jcr4S19024.10, Jcr4S03799.10, Jcr4S13883.20, Jcr4S07216.30, Jcr4S03847.10, Jcr4S03335.50, Jcr4S00415.40, Jcr4S17040.20, Jcr4U38703.10, Jcr4S12406.10, Jcr4S02084.50, Jcr4S17593.10, Jcr4S20839.40, Jcr4S01731.20, Jcr4S03384.30, Jcr4S01727.20, Jcr4S00823.20,
Jcr4S09352.60, Jcr4S02915.10, Jcr4U31493.10, Jcr4S27957.10, Jcr4S04864.10, Jcr4S21381.10, Jcr4S09111.20, Jcr4S11528.20, Jcr4S01369.10, Jcr4S00868.20, Jcr4U30318.30, Jcr4U29443.20, Jcr4S00889.30, Jcr4U29668.10, Jcr4S09307.20, Jcr4S08099.10, Jcr4U35337.10, Jcr4S11589.10, Jcr4S01685.20, Jcr4S06997.20, Jcr4U30000.10, Jcr4S00730.100, Jcr4S00945.10, Jcr4S03841.30, Jcr4S17329.10,
Jcr4S05932.30, Jcr4S01671.40, Jcr4S20636.30, Jcr4S00909.80, Jcr4S04768.20, Jcr4S00481.70, Jcr4S00643.10, Jcr4S04308.40, Jcr4S21298.10, Jcr4U35580.10, Jcr4S01331.60, Jcr4S05619.20, Jcr4S28260.20, Jcr4S01184.10, Jcr4S02169.40, Jcr4S13902.10, Jcr4S14002.10, Jcr4U35513.10, Jcr4S04074.20, Jcr4S27783.10, Jcr4S00491.20, Jcr4S05417.30, Jcr4S13316.10, Jcr4S03847.80, Jcr4S00047.50,
Jcr4S28032.10, Jcr4U37477.10, Jcr4S07803.10, Jcr4S04006.20, Jcr4S04864.40, Jcr4S02360.60, Jcr4S20467.20, Jcr4S06221.20, Jcr4S00910.50, Jcr4S17182.20, Jcr4S03266.20, Jcr4S05595.30, Jcr4S15106.10, Jcr4U35529.10, Jcr4S12651.10, Jcr4S00578.90, Jcr4S03640.40, Jcr4S12801.20, Jcr4S00474.30, Jcr4S03325.50, Jcr4S16181.10, Jcr4S24338.20, Jcr4S01414.80, Jcr4S27331.10, Jcr4S03499.50,
Jcr4S00504.170, Jcr4S08355.40, Jcr4S03474.40, Jcr4S00007.330, Jcr4S01143.10, Jcr4S24556.10, Jcr4U28857.10, Jcr4U31169.10, Jcr4U30885.10, Jcr4S02701.20, Jcr4S00106.140, Jcr4U32267.10, Jcr4S04126.30, Jcr4S13537.30, Jcr4S28398.10, Jcr4S00617.90, Jcr4S00256.50, Jcr4S01508.40, Jcr4S04057.20, Jcr4S21512.40, Jcr4S04358.20, Jcr4S06374.20, Jcr4S04674.20, Jcr4S09689.30, Jcr4S08234.10,
Jcr4S01870.70, Jcr4S11048.20, Jcr4S00456.150, Jcr4S01270.90, Jcr4S02166.10, Jcr4S12372.20, Jcr4S27908.10, Jcr4S07479.20, Jcr4S03483.10, Jcr4S26540.10, Jcr4S01077.20, Jcr4S20632.10, Jcr4S01234.90, Jcr4S04625.40, Jcr4S09343.10, Jcr4S01612.40, Jcr4S02802.30, Jcr4S00173.60, Jcr4S00785.110, Jcr4S26443.20, Jcr4S00215.50, Jcr4S11886.30, Jcr4S03321.10, Jcr4S03690.20, Jcr4S03851.40,
Jcr4S03892.10, Jcr4S07360.10, Jcr4S00148.20, Jcr4S01030.90, Jcr4S12864.20, Jcr4S00262.90, Jcr4S17675.10, Jcr4S16973.10, Jcr4S04397.10, Jcr4S04641.30, Jcr4S14212.10, Jcr4S11506.10, Jcr4S00831.30, Jcr4S02683.30, Jcr4S24576.10, Jcr4S20654.30, Jcr4S16997.30, Jcr4S16241.20, Jcr4S06589.10, Jcr4S03514.30, Jcr4S08567.10, Jcr4S22227.10, Jcr4S01316.10, Jcr4S00605.40, Jcr4S01939.40,
Jcr4S05416.20, Jcr4U31444.10, Jcr4S00880.20, Jcr4S05680.20, Jcr4S03432.20, Jcr4U30777.10, Jcr4S09377.20, Jcr4S00087.110, Jcr4S03632.20, Jcr4S05714.20, Jcr4S12309.20, Jcr4S09733.10, Jcr4S00600.40, Jcr4S07561.20, Jcr4S08273.10, Jcr4S04506.10, Jcr4S22134.10, Jcr4S09086.20, Jcr4S04362.40, Jcr4U31784.10, Jcr4S00447.10, Jcr4S01984.10, Jcr4S18854.10, Jcr4S22945.10, Jcr4S00131.20,
Jcr4S09414.10, Jcr4S19277.10, Jcr4S16085.10, Jcr4S00194.10, Jcr4S02210.10, Jcr4S02125.20, Jcr4S07657.20, Jcr4S00619.60, Jcr4S02070.20, Jcr4S13360.30, Jcr4S11334.10, Jcr4S02000.20, Jcr4S18863.10, Jcr4S02139.50, Jcr4S02750.50, Jcr4U29848.20, Jcr4S11719.20, Jcr4S04941.30, Jcr4S07701.30, Jcr4S25330.10, Jcr4S03753.10, Jcr4S20926.20, Jcr4S00591.40, Jcr4S20357.30, Jcr4S02650.60,
Jcr4S04095.20, Jcr4S03297.20, Jcr4S24833.10, Jcr4S10943.10, Jcr4S16082.40, Jcr4S04033.20, Jcr4S09058.10, Jcr4S02087.30, Jcr4U29344.10, Jcr4S01177.20, Jcr4S09558.20, Jcr4S25998.10, Jcr4S08052.30, Jcr4S15735.10, Jcr4U32912.10, Jcr4U34567.10, Jcr4S03557.30, Jcr4S14479.10, Jcr4S21325.20, Jcr4S08273.20, Jcr4S27200.10, Jcr4S15339.20, Jcr4S02206.50, Jcr4U30127.10, Jcr4S15102.10,
Jcr4S01650.110, Jcr4S25481.10, Jcr4S03203.30, Jcr4S26056.10, Jcr4S00597.20, Jcr4S10164.10, Jcr4S08037.20, Jcr4S22524.10, Jcr4S19410.20, Jcr4S00575.60, Jcr4S10281.20, Jcr4U30075.10, Jcr4S02485.10, Jcr4S00067.210, Jcr4S13035.20, Jcr4U32245.10, Jcr4S20685.20, Jcr4S08351.10, Jcr4S00487.30, Jcr4S27236.20, Jcr4S21018.10, Jcr4S19967.10, Jcr4S03026.20, Jcr4S05130.40, Jcr4S00138.20,
Jcr4S15651.20, Jcr4S02785.30, Jcr4U34382.10, Jcr4S00496.50, Jcr4S00352.60, Jcr4S20286.30, Jcr4S12756.10, Jcr4U30507.30, Jcr4S00398.40, Jcr4S01018.20, Jcr4S06321.30, Jcr4S07967.10, Jcr4S11748.10, Jcr4S13403.30, Jcr4S08030.20, Jcr4U29971.10, Jcr4S00552.150, Jcr4S25240.10, Jcr4S01188.70, Jcr4S00494.50, Jcr4S09346.30, Jcr4S01236.40, Jcr4S19843.10, Jcr4S13054.20, Jcr4S03547.40,
Jcr4S08781.10, Jcr4S00815.10, Jcr4U28853.20, Jcr4U29760.10, Jcr4S05552.20, Jcr4S05058.10, Jcr4S08602.30, Jcr4S02166.30, Jcr4S04879.30, Jcr4S02794.30, Jcr4S03152.20, Jcr4S03453.50, Jcr4S21542.20, Jcr4S00828.130, Jcr4S00030.40, Jcr4S09655.50, Jcr4S02337.10, Jcr4S17057.20, Jcr4U34518.10, Jcr4S26555.20, Jcr4S20399.10, Jcr4S16070.30, Jcr4S03594.20, Jcr4S13694.20, Jcr4S00412.10,
Jcr4U32609.10, Jcr4S16969.20, Jcr4S00279.120, Jcr4S10516.10, Jcr4S10052.30, Jcr4S06403.10, Jcr4U32520.10, Jcr4S12815.20, Jcr4S01126.10, Jcr4S00155.100, Jcr4S00889.80, Jcr4S03255.30, Jcr4S01202.80, Jcr4U29883.30, Jcr4S01424.10, Jcr4S00834.20, Jcr4S02256.70, Jcr4S00431.20, Jcr4S00992.20, Jcr4S20675.10, Jcr4U28892.20, Jcr4S11821.10, Jcr4S17450.10, Jcr4S03342.80, Jcr4S00609.70,
Jcr4S00046.110, Jcr4S03391.70, Jcr4U29176.10, Jcr4S01234.10, Jcr4S05122.10, Jcr4S00584.70, Jcr4S17007.40, Jcr4S04088.20, Jcr4S07191.20, Jcr4U35194.10, Jcr4U29391.20, Jcr4S05593.40, Jcr4S04684.30, Jcr4U29880.20, Jcr4S14379.10, Jcr4S04462.70, Jcr4S24760.10, Jcr4S19135.10, Jcr4S28039.30, Jcr4S10637.10, Jcr4S20080.10, Jcr4S00585.60, Jcr4S21392.10, Jcr4S10807.20, Jcr4S00885.20,
Jcr4U28984.10, Jcr4S09831.30, Jcr4S20270.10, Jcr4S04479.20, Jcr4S26781.10, Jcr4S03288.30, Jcr4S20426.20, Jcr4S20220.20, Jcr4S18647.10, Jcr4U33468.10, Jcr4S28552.10, Jcr4S10002.10, Jcr4S01153.40, Jcr4S13283.10, Jcr4S16908.20, Jcr4S00129.60, Jcr4S07210.10, Jcr4S19803.20, Jcr4S01416.90, Jcr4S02510.20, Jcr4S02571.30, Jcr4S03420.60, Jcr4S09408.20, Jcr4S04215.40, Jcr4S05104.10,
Jcr4S26796.30, Jcr4S00077.180, Jcr4S14076.10, Jcr4S00012.40, Jcr4S16826.20, Jcr4S03146.130, Jcr4S01070.40, Jcr4U34587.10, Jcr4U32839.10, Jcr4S01297.30, Jcr4S00795.110, Jcr4S04676.20, Jcr4S16978.20, Jcr4S05985.20, Jcr4S00456.50, Jcr4S06274.10, Jcr4S09622.20, Jcr4S09686.10, Jcr4S12639.10, Jcr4S08692.20, Jcr4S05431.10, Jcr4S09551.10, Jcr4S09423.20, Jcr4S05583.20, Jcr4S01758.50,
Jcr4U30615.10, Jcr4S06310.10, Jcr4S05826.10, Jcr4U35967.10, Jcr4U30979.20, Jcr4S01340.50, Jcr4S07578.10, Jcr4S00779.10, Jcr4S00544.40, Jcr4S00484.50, Jcr4S15459.10, Jcr4S01183.90, Jcr4S01026.30, Jcr4S09388.10, Jcr4S06518.30, Jcr4U29020.10, Jcr4S04230.40, Jcr4S00649.30, Jcr4S01475.30, Jcr4S06524.20, Jcr4S06393.30, Jcr4S00488.50, Jcr4S03882.20, Jcr4S27310.10, Jcr4S16192.30,
Jcr4S09632.20, Jcr4S07640.10, Jcr4S00911.10, Jcr4S15585.10, Jcr4S04244.10, Jcr4S27083.10, Jcr4S14768.10, Jcr4S03035.10, Jcr4S03394.10, Jcr4S20341.30, Jcr4S14468.20, Jcr4S00156.110, Jcr4S09727.10, Jcr4S27832.10, Jcr4S04239.40, Jcr4S03960.40, Jcr4S06180.20, Jcr4S13987.10, Jcr4S01133.20, Jcr4S01867.30, Jcr4S06887.40, Jcr4S00596.20, Jcr4S05524.10, Jcr4S27862.30, Jcr4S09125.10,
Jcr4S23321.10, Jcr4S16630.20, Jcr4S17840.10, Jcr4S03484.10, Jcr4U31494.10, Jcr4S00899.30, Jcr4S17012.10, Jcr4S01869.20, Jcr4S00615.100, Jcr4S05989.50, Jcr4S26812.20, Jcr4S08504.10, Jcr4S02411.50, Jcr4S00008.40, Jcr4S24290.30, Jcr4S00014.40, Jcr4S01062.30, Jcr4S24999.10, Jcr4S11130.10, Jcr4S11583.20, Jcr4S02007.30, Jcr4S03746.70, Jcr4S02493.10, Jcr4S00159.80, Jcr4S01054.70,
Jcr4U28813.10, Jcr4S12296.20, Jcr4S08322.20, Jcr4S28176.20, Jcr4S07908.10, Jcr4S21837.10, Jcr4U29214.10, Jcr4S04662.10, Jcr4S20093.10, Jcr4S06012.10, Jcr4S16765.20, Jcr4U31003.10, Jcr4S00007.280, Jcr4S01124.80, Jcr4S02507.60, Jcr4S01779.10, Jcr4S06321.40, Jcr4S15040.10, Jcr4S07263.20, Jcr4S02190.70, Jcr4U32333.10, Jcr4S21272.30, Jcr4S26883.10, Jcr4S00739.30, Jcr4S27794.20,
Jcr4S14427.10, Jcr4S14650.10, Jcr4S14101.10, Jcr4S01019.30, Jcr4S02703.10, Jcr4S04548.20, Jcr4S00433.120, Jcr4S05857.10, Jcr4S11788.20, Jcr4S01288.40, Jcr4S01500.30, Jcr4S04261.30, Jcr4S01086.80, Jcr4S00044.50, Jcr4S00114.10, Jcr4S13087.30, Jcr4S08284.10, Jcr4S03311.10, Jcr4S11481.10, Jcr4S01314.10, Jcr4S01993.20, Jcr4S10334.20, Jcr4S17798.10, Jcr4S04100.20, Jcr4S02862.20,
Jcr4S01363.40, Jcr4S00184.150, Jcr4S02850.10, Jcr4S00155.80, Jcr4S02494.10, Jcr4S05496.10, Jcr4S07397.10, Jcr4U30461.10, Jcr4S04373.10, Jcr4S09175.20, Jcr4S09352.40, Jcr4S07024.10, Jcr4S00141.150, Jcr4U30809.20, Jcr4S16520.30, Jcr4S08627.40, Jcr4S02315.30, Jcr4S03682.10, Jcr4S00059.20, Jcr4S01570.20, Jcr4S01070.20, Jcr4S00063.140, Jcr4S02423.20, Jcr4S26439.10, Jcr4S07128.10,
Jcr4S18168.10, Jcr4U29523.10, Jcr4S11255.10, Jcr4S07377.40, Jcr4S00867.60, Jcr4S06385.10, Jcr4S03043.40, Jcr4S00591.90, Jcr4S11585.10, Jcr4S11738.20, Jcr4S00186.50, Jcr4S00002.340, Jcr4S15788.10, Jcr4S03295.20, Jcr4S18378.20, Jcr4S01000.20, Jcr4S00600.160, Jcr4S20265.10, Jcr4U29901.10, Jcr4S21513.10, Jcr4S05009.10, Jcr4S00002.290, Jcr4S28554.40, Jcr4S03396.20, Jcr4S03991.20,
Jcr4S06434.20, Jcr4S03729.30, Jcr4S16980.20, Jcr4S00051.50, Jcr4S04252.20, Jcr4S18402.20, Jcr4S01230.10, Jcr4S02358.30, Jcr4S00072.20, Jcr4S02216.50, Jcr4S05605.20, Jcr4S11580.30, Jcr4S13063.50, Jcr4S02569.30, Jcr4S01242.20, Jcr4S03818.70, Jcr4S04089.10, Jcr4S00002.470, Jcr4S19318.10, Jcr4S26403.30, Jcr4S07189.10, Jcr4S02234.90, Jcr4S07572.10, Jcr4S14702.10, Jcr4S03175.20,
Jcr4U31184.20, Jcr4S27776.10, Jcr4S25840.10, Jcr4S23234.10, Jcr4S25776.20, Jcr4S26844.10, Jcr4S04344.60, Jcr4S07061.10, Jcr4S03246.40, Jcr4S00969.30, Jcr4S03634.30, Jcr4S07330.30, Jcr4S03252.20, Jcr4S02858.10, Jcr4S01095.30, Jcr4S10549.10, Jcr4S01349.30, Jcr4U29495.10, Jcr4U31060.10, Jcr4S12651.20, Jcr4U38785.10, Jcr4S07174.10, Jcr4S15410.10, Jcr4S19702.10, Jcr4S00019.60,
Jcr4S09652.20, Jcr4S06076.30, Jcr4S00072.130, Jcr4S08038.30, Jcr4S04030.20, Jcr4S05326.10, Jcr4S01177.10, Jcr4S11445.10, Jcr4S01614.100, Jcr4S00578.20, Jcr4S01525.30, Jcr4U28880.20, Jcr4S11405.20, Jcr4S00613.10, Jcr4S02983.10, Jcr4S05105.10, Jcr4S02810.20, Jcr4S04079.50, Jcr4S00080.10, Jcr4S00232.30, Jcr4S16070.10, Jcr4S07079.20, Jcr4U29244.10, Jcr4S07883.20, Jcr4S01880.80,
Jcr4U33219.10, Jcr4S08703.10, Jcr4S03160.20, Jcr4S00628.110, Jcr4S03478.50, Jcr4S21168.30, Jcr4S02598.30, Jcr4U30573.10, Jcr4S08879.20, Jcr4S25809.10, Jcr4S06348.50, Jcr4S00609.100, Jcr4S12438.10, Jcr4U29481.20, Jcr4S23097.10, Jcr4S11457.10, Jcr4S00126.60, Jcr4S12506.10, Jcr4U33421.10, Jcr4S00328.30, Jcr4S15951.20, Jcr4S04942.20, Jcr4S13487.10, Jcr4U34835.10, Jcr4S04776.10,
Jcr4S21358.30, Jcr4S13722.10, Jcr4S02869.50, Jcr4S12197.10, Jcr4S24150.10, Jcr4S02940.20, Jcr4S13077.20, Jcr4S05221.30, Jcr4S00538.20, Jcr4S28245.10, Jcr4S26834.10, Jcr4S02984.10, Jcr4S02859.10, Jcr4S07600.20, Jcr4S00688.90, Jcr4S03597.10, Jcr4U31087.10, Jcr4U29031.20, Jcr4S19207.10, Jcr4S02315.20, Jcr4S08625.10, Jcr4S02729.30, Jcr4S13810.20, Jcr4S27365.20, Jcr4S01901.40,
Jcr4S07073.10, Jcr4S15744.10, Jcr4S01187.40, Jcr4S02665.20, Jcr4S00273.100, Jcr4S06798.10, Jcr4S09407.20, Jcr4S09857.50, Jcr4S10362.10, Jcr4S05767.10, Jcr4S14729.20, Jcr4S06545.20, Jcr4S08930.10, Jcr4S09802.20, Jcr4S10537.10, Jcr4S02275.50, Jcr4S20530.20, Jcr4S02940.70, Jcr4S00101.90, Jcr4S06238.30, Jcr4S02924.40, Jcr4S10132.30, Jcr4S00440.30, Jcr4S11205.40, Jcr4S05989.20,
Jcr4S26918.10, Jcr4S26863.30, Jcr4S01663.10, Jcr4S04568.20, Jcr4S06631.10, Jcr4S14520.20, Jcr4S04827.20, Jcr4S05534.20, Jcr4S00040.80, Jcr4S00698.20, Jcr4U34300.10, Jcr4S00514.150, Jcr4S26412.10, Jcr4U33233.10, Jcr4U30358.10, Jcr4S01059.40, Jcr4S06025.30, Jcr4S06674.10, Jcr4S19185.20, Jcr4S08278.10, Jcr4S26335.10, Jcr4S05762.30, Jcr4S00677.20, Jcr4S00170.40, Jcr4S02516.20,
Jcr4U32550.10, Jcr4S01536.20, Jcr4S11545.30, Jcr4U30916.10, Jcr4S01568.40, Jcr4S16408.10, Jcr4S21324.20, Jcr4S00491.30, Jcr4S08087.20, Jcr4S00040.10, Jcr4S22115.10, Jcr4S01527.10, Jcr4S01806.10, Jcr4S05776.10, Jcr4S00542.60, Jcr4S01266.30, Jcr4S00101.80, Jcr4S08087.10, Jcr4S13851.30, Jcr4S10442.10, Jcr4S00550.20, Jcr4S11265.40, Jcr4S02131.30, Jcr4S00059.70, Jcr4U28797.10,
Jcr4S01644.50, Jcr4S00504.140, Jcr4S27091.10, Jcr4S02298.20, Jcr4U31565.10, Jcr4S01176.60, Jcr4S08411.10, Jcr4S06491.40, Jcr4S20583.10, Jcr4S00275.90, Jcr4S24374.10, Jcr4S01996.20, Jcr4S28299.60, Jcr4S01584.30, Jcr4S07480.20, Jcr4S05335.10, Jcr4S06972.30, Jcr4S23079.20, Jcr4S20098.30, Jcr4U36335.10, Jcr4S27473.10, Jcr4S01683.40, Jcr4S27392.20, Jcr4S00909.20, Jcr4S16313.10,
Jcr4S02542.10, Jcr4S15862.10, Jcr4S00514.100, Jcr4S01278.30, Jcr4S04410.10, Jcr4S01338.30, Jcr4S09589.20, Jcr4U30601.10, Jcr4S25463.10, Jcr4S00547.10, Jcr4S00398.10, Jcr4S27259.30, Jcr4S01274.70, Jcr4S02140.10, Jcr4S03043.30, Jcr4U31238.10, Jcr4S01289.10, Jcr4S05032.10, Jcr4S12597.10, Jcr4S00576.40, Jcr4S12776.10, Jcr4S10981.30, Jcr4S08454.40, Jcr4S03701.20, Jcr4S05684.20,
Jcr4S20847.20, Jcr4S17036.10, Jcr4S02690.20, Jcr4S09196.10, Jcr4S00541.110, Jcr4S02095.10, Jcr4S00051.150, Jcr4S26434.10, Jcr4S28163.10, Jcr4S07636.20, Jcr4S00304.70, Jcr4S00752.70, Jcr4S02734.70, Jcr4S04973.20, Jcr4S12229.10, Jcr4S05584.60, Jcr4S28162.10, Jcr4S01735.20, Jcr4S00717.30, Jcr4S03458.20, Jcr4S00424.40, Jcr4S13647.70, Jcr4S08306.20, Jcr4S03443.30, Jcr4S02659.10,
Jcr4S13730.10, Jcr4S00379.130, Jcr4S00470.80, Jcr4S01944.80, Jcr4S28320.10, Jcr4S04489.10, Jcr4S06164.20, Jcr4S10046.20, Jcr4S09101.10, Jcr4S08880.10, Jcr4U32951.10, Jcr4S26767.10, Jcr4S00708.20, Jcr4S13174.10, Jcr4S03892.40, Jcr4S04460.30, Jcr4S09599.20, Jcr4S04139.40, Jcr4S25840.20, Jcr4S01179.40, Jcr4S09772.30, Jcr4S13319.10, Jcr4S00105.210, Jcr4S10926.20, Jcr4S02178.10,
Jcr4U30981.10, Jcr4S16813.20, Jcr4S00733.70, Jcr4S16247.30, Jcr4S00882.50, Jcr4S01213.10, Jcr4S00387.30, Jcr4S09363.20, Jcr4S07282.10, Jcr4U28960.30, Jcr4S02094.30, Jcr4S21535.40, Jcr4S04785.20, Jcr4S10971.40, Jcr4S00205.130, Jcr4S04429.10, Jcr4S01615.40, Jcr4S04530.10, Jcr4S11280.10, Jcr4S01003.80, Jcr4S03400.20, Jcr4S03292.40, Jcr4S00067.140, Jcr4S18529.10, Jcr4S11332.10,
Jcr4U30004.10, Jcr4S24804.10, Jcr4S05937.50, Jcr4S01016.10, Jcr4S05451.10, Jcr4S26582.20, Jcr4U32159.10, Jcr4U30617.10, Jcr4S00385.170, Jcr4S10764.30, Jcr4S03878.20, Jcr4S21556.30, Jcr4U34970.10, Jcr4U28881.40, Jcr4S00213.70, Jcr4S05454.10, Jcr4S07887.60, Jcr4S25327.10, Jcr4S13775.10, Jcr4S01671.10, Jcr4S02649.20, Jcr4S15194.10, Jcr4S15930.10, Jcr4S00505.10, Jcr4S02589.10,
Jcr4U33343.10, Jcr4S00719.120, Jcr4S03025.20, Jcr4S01654.50, Jcr4S03783.30, Jcr4S20475.10, Jcr4S00103.130, Jcr4S00788.130, Jcr4S24887.10, Jcr4U31997.10, Jcr4S07545.10, Jcr4S00916.90, Jcr4S03948.30, Jcr4S03214.20, Jcr4S13767.50, Jcr4S09807.10, Jcr4S07998.20, Jcr4S05466.40, Jcr4S08267.20, Jcr4S00108.230, Jcr4S00037.100, Jcr4S00603.90, Jcr4S05068.10, Jcr4S05061.10, Jcr4U31988.10,
Jcr4S01147.20, Jcr4S11543.10, Jcr4S00008.300, Jcr4S10509.10, Jcr4S00665.110, Jcr4S07025.10, Jcr4S13234.20, Jcr4S00947.80, Jcr4S02437.10, Jcr4S27020.10, Jcr4S12978.20, Jcr4S00173.50, Jcr4S01556.80, Jcr4S26055.10, Jcr4S03670.30, Jcr4S01529.70, Jcr4S07331.50, Jcr4S03706.30, Jcr4S08673.10, Jcr4S00003.430, Jcr4S00675.40, Jcr4S06909.20, Jcr4S00449.60, Jcr4S00428.50, Jcr4S00155.60,
Jcr4S00030.130, Jcr4S04750.50, Jcr4U37252.10, Jcr4S11085.10, Jcr4U38933.10, Jcr4U34374.10, Jcr4S00397.20, Jcr4S01585.20, Jcr4S24307.10, Jcr4S02351.40, Jcr4S00044.10, Jcr4S02463.80, Jcr4S27917.20, Jcr4S12380.10, Jcr4S16199.10, Jcr4S09728.50, Jcr4S10257.10, Jcr4S08349.20, Jcr4S21842.30, Jcr4S00464.20, Jcr4S01122.100, Jcr4S18537.10, Jcr4S04563.20, Jcr4S05570.20, Jcr4S00405.20,
Jcr4S06990.40, Jcr4S00619.40, Jcr4U29350.10, Jcr4S20733.10, Jcr4U36036.10, Jcr4S00988.100, Jcr4S00002.390, Jcr4S17047.30, Jcr4S01391.60, Jcr4S25853.20, Jcr4S16780.20, Jcr4S01087.60, Jcr4S11835.10, Jcr4S04538.50, Jcr4S11890.30, Jcr4S26061.10, Jcr4S09191.10, Jcr4S08198.10, Jcr4S06718.40, Jcr4U32206.10, Jcr4S16423.10, Jcr4S02534.10, Jcr4S09686.50, Jcr4S00091.190, Jcr4S09153.30,
Jcr4S00269.50, Jcr4S02632.30, Jcr4S00378.90, Jcr4S09634.20, Jcr4S01766.50, Jcr4S13545.20, Jcr4S09279.30, Jcr4S01135.20, Jcr4S03869.20, Jcr4U29277.10, Jcr4S04971.20, Jcr4S20217.10, Jcr4S28058.20, Jcr4U30544.10, Jcr4U31180.20, Jcr4S09267.10, Jcr4S21288.20, Jcr4S11591.50, Jcr4S18020.10, Jcr4S02003.20, Jcr4S00119.50, Jcr4S11847.30, Jcr4U30589.10, Jcr4S02000.30, Jcr4S08408.10,
Jcr4S23161.10, Jcr4U38610.10, Jcr4S16739.30, Jcr4S19703.20, Jcr4S00842.20, Jcr4S03986.20, Jcr4S00154.150, Jcr4S08157.20, Jcr4S09474.20, Jcr4S18761.30, Jcr4S08060.10, Jcr4S00351.80, Jcr4S27431.10, Jcr4S28102.10, Jcr4S19766.10, Jcr4S07215.60, Jcr4S16653.20, Jcr4S03957.30, Jcr4S00533.10, Jcr4U30813.20, Jcr4S01004.50, Jcr4S04933.30, Jcr4S02245.50, Jcr4S00922.80, Jcr4S02433.10,
Jcr4S00672.120, Jcr4U29829.10, Jcr4S02150.30, Jcr4U28978.30, Jcr4S21465.30, Jcr4S01805.40, Jcr4U34317.10, Jcr4S00240.150, Jcr4S17642.10, Jcr4S02667.10, Jcr4S06593.10, Jcr4S26568.20, Jcr4U29770.20, Jcr4S00484.10, Jcr4S05481.30, Jcr4S01666.50, Jcr4S06900.10, Jcr4U30341.10, Jcr4S00939.10, Jcr4S03310.10, Jcr4S02607.20, Jcr4S06784.40, Jcr4S13323.50, Jcr4S04160.50, Jcr4S00951.50,
Jcr4S08590.10, Jcr4S00126.90, Jcr4S00452.60, Jcr4S01406.50, Jcr4S02700.20, Jcr4S00911.90, Jcr4S00458.70, Jcr4S07751.10, Jcr4S20097.10, Jcr4S22036.10, Jcr4S06827.10, Jcr4S13335.10, Jcr4U33593.10, Jcr4U29046.10, Jcr4S08307.10, Jcr4S11478.10, Jcr4S10829.10, Jcr4S00216.10, Jcr4S06149.30, Jcr4U31701.10, Jcr4S20438.10, Jcr4U38046.10, Jcr4S07500.10, Jcr4S09442.60, Jcr4S02288.50,
Jcr4S13712.30, Jcr4S05676.10, Jcr4S23761.10, Jcr4S05106.30, Jcr4S16460.10, Jcr4S00064.140, Jcr4S09873.20, Jcr4S02244.10, Jcr4S06291.20, Jcr4U30658.10, Jcr4S00513.70, Jcr4S11140.20, Jcr4S00156.90, Jcr4S00706.70, Jcr4S26568.30, Jcr4S02099.50, Jcr4S19683.10, Jcr4U34649.10, Jcr4S05483.10, Jcr4S06703.20, Jcr4S00205.150, Jcr4S14013.30, Jcr4S00297.70, Jcr4S09210.50, Jcr4S04448.10,
Jcr4S20032.40, Jcr4S03791.50, Jcr4S25797.10, Jcr4S04896.20, Jcr4S02532.30, Jcr4S09873.30, Jcr4U37296.10, Jcr4S00776.110, Jcr4S07442.20, Jcr4S00071.180, Jcr4S01764.50, Jcr4S00335.90, Jcr4S07006.20, Jcr4S09313.10, Jcr4S04747.10, Jcr4S00016.10, Jcr4S07647.20, Jcr4S25951.20, Jcr4S01635.30, Jcr4S10927.30, Jcr4S00613.40, Jcr4S00297.10, Jcr4S00072.50, Jcr4U32484.10, Jcr4S03199.40,
Jcr4S27392.10, Jcr4U31858.10, Jcr4S22749.10, Jcr4S06751.30, Jcr4U29528.10, Jcr4S06869.30, Jcr4S02024.50, Jcr4S24720.10, Jcr4S16308.30, Jcr4S07155.30, Jcr4S00360.40, Jcr4S27087.20, Jcr4S01220.20, Jcr4S13811.40, Jcr4S04191.10, Jcr4S01533.10, Jcr4S07116.20, Jcr4S00844.30, Jcr4S00191.70, Jcr4S02081.40, Jcr4S23586.10, Jcr4S00219.20, Jcr4S02604.50, Jcr4S16431.30, Jcr4S26995.10,
Jcr4S13891.10, Jcr4U29044.10, Jcr4S16358.10, Jcr4S15653.20, Jcr4S05633.10, Jcr4S09352.50, Jcr4S14013.20, Jcr4U34335.10, Jcr4S02533.30, Jcr4S17027.20, Jcr4S01270.50, Jcr4S01177.50, Jcr4U30066.10, Jcr4S27197.10, Jcr4U39073.10, Jcr4U34402.10, Jcr4S00238.10, Jcr4S25603.20, Jcr4S04301.30, Jcr4S02279.10, Jcr4S06699.10, Jcr4S28018.20, Jcr4S02217.30, Jcr4S00528.110, Jcr4S13131.10,
Jcr4S01038.60, Jcr4S13554.10, Jcr4S28564.20, Jcr4S02349.50, Jcr4S00865.30, Jcr4S04511.20, Jcr4S00177.140, Jcr4S15880.20, Jcr4S13209.20, Jcr4S03850.30, Jcr4S08790.10, Jcr4S26468.10, Jcr4S01260.30, Jcr4S26043.10, Jcr4S28536.10, Jcr4S09259.10, Jcr4S11127.20, Jcr4S00177.120, Jcr4S24717.10, Jcr4S00409.140, Jcr4S03691.30, Jcr4S03707.20, Jcr4S26988.10, Jcr4S09203.20, Jcr4U31638.10,
Jcr4S11173.10, Jcr4S02382.30, Jcr4S17589.10, Jcr4U34728.10, Jcr4S00945.100, Jcr4S03782.20, Jcr4S03199.10, Jcr4S07618.10, Jcr4S03470.40, Jcr4S13373.20, Jcr4S01054.50, Jcr4S00665.90, Jcr4S01689.10, Jcr4S01276.170, Jcr4S03879.10, Jcr4U28928.10, Jcr4S26364.10, Jcr4S00449.20, Jcr4S00020.10, Jcr4S13869.20, Jcr4S07698.10, Jcr4S08388.20, Jcr4S12873.20, Jcr4S00910.40, Jcr4S14684.10

Regulon: Jcr4S00053.270 targets
